Organism: Tarenaya hassleriana
Source: MapMan bin assignment (PLAZA 5.0)

Genes assigned to this bin (2):
- THA.LOC104798349
- THA.LOC104814458

MapMan bin: RNA processing > RNA surveillance > non-canonical RNA decapping and decay > decapping nuclease (DXO1)
Identifier: 16.4.3.1
Parent bin: RNA processing > RNA surveillance > non-canonical RNA decapping and decay
